DNA replication in Bifiguratus adelaidae

Class: Genetic information processing. Proteins placed by automatic annotation (unreviewed entries).

Member: ribonucleoside-diphosphate reductase (EC 1.17.4.1). Genes: BZG36_04288 (A0A261XVE7), BZG36_00747 (A0A261Y718)
  a 2'-deoxyribonucleoside 5'-diphosphate + [thioredoxin]-disulfide + H2O = a ribonucleoside 5'-diphosphate + [thioredoxin]-dithiol [RHEA:23252]
